Pancreatic cancer subtypes
Mus musculus pathway, WikiPathways WP5390
This pathway was inferred from Homo sapiens pathway WP5390.gpml (WP5390_r137335) with a 88.0% conversion rate.
Classified as: pancreatic cancer pathway; cancer; cancer pathway; pancreatic cancer

This is an annotated list of genes associated with the classical and basal-like subtypes of pancreatic cancer. Based on: Moffitt et al., 2015 (doi:10.1038/ng.3398).


Also drawn, without a connecting line: BTNL8; Vsig2; Vgll1; Krt6b; Fam3d; Tspan8; UCA1; Agr2; St6galnac1; S100a2; Krt7; Agr3; Anxa10; Ly6d; Krt15; Ctse; Prr15l; SPRR1B; Krt17; LOC400573; Cyp3a13; Sprr3; Fam83a (Sack1a); 9530003J23Rik (Lyz3); Myo1a; Lemd1; Scel; Tff1; Clrn3; Serpinb3d; Fgfbp1; Tff2; Krt20; CTSV; Gpr87; Tff3; Cdh17; Dhrs9; Tns4; Lgals4; Spink4; Areg; Slc2a1; Pla2g10; Reg4; Cst6; Anxa8; CEACAM6

Genes and proteins (43): Myo1a, Tns4, Cyp3a13, Sprr3, Tff2, Scel, Krt17, Cst6, Fgfbp1, Vgll1, Lyz3, Agr2, Prr15l, Ly6d, Krt6b, Serpinb3d, Anxa8, Pla2g10, Sprr1b, St6galnac1, S100a2, Krt15, Vsig2, Tspan8, Lgals4, Sack1a, Reg4, Lemd1, Agr3, Tff3, Slc2a1, Tff1, Krt7, Cdh17, Dhrs9, Krt20, Spink4, Ctse, Anxa10, Areg, Clrn3, Fam3d, Gpr87

Diagram labels: Classical subtype; Basal-like subtype
References:
- Moffitt RA et al. (2015) Virtual microdissection identifies distinct tumor- and stroma-specific subtypes of pancreatic ductal adenocarcinoma. Nat Genet. PMID 26343385